# Butanoate metabolism - Paracoccus zhejiangensis
KEGG pathway pzh00650
Organism: Paracoccus zhejiangensis (Prokaryotes > Bacteria > Alphaproteobacteria > Paracoccus)
The steps and any description are KEGG's general ones. This genome's genes are matched to them by orthology.
Class: Metabolism > Carbohydrate metabolism

GABA (gamma-Aminobutyrate) shunt (module M00027, partly present)
1) L-Glutamate => 4-Aminobutanoate. Reaction R00261. No gene is listed for this step.
2) 4-Aminobutanoate <=> Succinate semialdehyde. 4-Aminobutanoate + 2-Oxoglutarate <=> Succinate semialdehyde + L-Glutamate (R01648, EC 2.6.1.19). Catalysed by 4-aminobutyrate aminotransferase: gabT (CX676_10690). Alternatively: 4-Aminobutanoate + Pyruvate <=> Succinate semialdehyde + L-Alanine (R10178, EC 2.6.1.96). Catalysed by 4-aminobutyrate---pyruvate transaminase: CX676_00775, CX676_08755.
3) Succinate semialdehyde => Succinate. Succinate semialdehyde + NAD+ + H2O <=> Succinate + NADH + H+ (R00713, EC 1.2.1.16). Catalysed by succinate-semialdehyde dehydrogenase / glutarate-semialdehyde dehydrogenase: gabD (CX676_16875). Alternatively: Succinate semialdehyde + NADP+ + H2O <=> Succinate + NADPH + H+ (R00714, EC 1.2.1.16, 1.2.1.79). Catalysed by succinate-semialdehyde dehydrogenase / glutarate-semialdehyde dehydrogenase: gabD.

Ketone body biosynthesis, acetyl-CoA => acetoacetate/3-hydroxybutyrate/acetone (module M00088, partly present)
1) Acetyl-CoA <=> Acetoacetyl-CoA. 2 Acetyl-CoA <=> CoA + Acetoacetyl-CoA (R00238, EC 2.3.1.9). Catalysed by acetyl-CoA C-acetyltransferase: CX676_09720, CX676_11595, CX676_12085, CX676_14485, CX676_21605.
2) Acetoacetyl-CoA + Acetyl-CoA => (S)-3-Hydroxy-3-methylglutaryl-CoA. Reaction R01978. No gene is listed for this step.
3) (S)-3-Hydroxy-3-methylglutaryl-CoA => Acetoacetate + Acetyl-CoA. (S)-3-Hydroxy-3-methylglutaryl-CoA <=> Acetyl-CoA + Acetoacetate (R01360, EC 4.1.3.4). Catalysed by hydroxymethylglutaryl-CoA lyase: CX676_05560, CX676_15465.
4) Acetoacetate <=> (R)-3-Hydroxybutanoate. (R)-3-Hydroxybutanoate + NAD+ <=> Acetoacetate + NADH + H+ (R01361, EC 1.1.1.30). Catalysed by 3-hydroxybutyrate dehydrogenase: CX676_01190.
5) From the product of step 3: Acetoacetate => Acetone. Reaction R01366. No gene is listed for this step.

Further reactions
- Acetoacetate <=> Acetoacetyl-CoA. Succinyl-CoA + Acetoacetate <=> Succinate + Acetoacetyl-CoA (R00410, EC 2.8.3.5). Catalysed by 3-oxoacid CoA-transferase subunit A: CX676_11245; 3-oxoacid CoA-transferase subunit B: CX676_11250.
- Methyl acetate => Methanol. Methyl acetate + H2O <=> Acetate + Methanol (R10705, EC 3.1.1.114). Catalysed by methyl acetate hydrolase: CX676_16595.
- Succinate <=> Fumarate. Quinone + Succinate <=> Hydroquinone + Fumarate (R02164, EC 1.3.5.1). Catalysed by succinate dehydrogenase flavoprotein subunit: CX676_05505; succinate dehydrogenase iron-sulfur subunit: CX676_05485; succinate dehydrogenase cytochrome b subunit: sdhC (CX676_05515); succinate dehydrogenase membrane anchor subunit: CX676_05510.
- (R)-Malate <=> Pyruvate. (R)-Malate + NAD+ <=> Pyruvate + CO2 + NADH + H+ (R00215, EC 1.1.1.83). Catalysed by tartrate dehydrogenase/decarboxylase / D-malate dehydrogenase: CX676_18850.
- Pyruvate => (S)-2-Acetolactate. (S)-2-Acetolactate + CO2 <=> 2 Pyruvate (R00226, EC 2.2.1.6). Catalysed by acetolactate synthase I/II/III large subunit: CX676_06770, CX676_17645; acetolactate synthase I/III small subunit: CX676_06775.
- Butanoyl-CoA => Crotonoyl-CoA. Butanoyl-CoA + FAD <=> FADH2 + Crotonoyl-CoA (R01175, EC 1.3.8.1). Catalysed by butyryl-CoA dehydrogenase: CX676_12090.
- Crotonoyl-CoA <=> (S)-3-Hydroxybutanoyl-CoA. (S)-3-Hydroxybutanoyl-CoA <=> Crotonoyl-CoA + H2O (R03026, EC 4.2.1.150, 4.2.1.17). Catalysed by short-chain-enoyl-CoA hydratase: CX676_11825, CX676_13460; 3-hydroxyacyl-CoA dehydrogenase / enoyl-CoA hydratase / 3-hydroxybutyryl-CoA epimerase: CX676_09725.
- (S)-3-Hydroxybutanoyl-CoA <=> Acetoacetyl-CoA. (S)-3-Hydroxybutanoyl-CoA + NAD+ <=> Acetoacetyl-CoA + NADH + H+ (R01975, EC 1.1.1.35). Catalysed by 3-hydroxyacyl-CoA dehydrogenase / enoyl-CoA hydratase / 3-hydroxybutyryl-CoA epimerase: CX676_09725; 3-hydroxyacyl-CoA dehydrogenase: CX676_04265, CX676_20660.
- (S)-3-Hydroxybutanoyl-CoA <=> Acetoacetyl-CoA. (S)-3-Hydroxybutanoyl-CoA + NADP+ <=> Acetoacetyl-CoA + NADPH + H+ (R01976, EC 1.1.1.157). Catalysed by 3-hydroxybutyryl-CoA dehydrogenase: CX676_11365.
- (S)-3-Hydroxybutanoyl-CoA <=> (R)-3-Hydroxybutanoyl-CoA (R03276, EC 5.1.2.3). Catalysed by 3-hydroxyacyl-CoA dehydrogenase / enoyl-CoA hydratase / 3-hydroxybutyryl-CoA epimerase: CX676_09725.
- (R)-3-Hydroxybutanoyl-CoA <=> Acetoacetyl-CoA. (R)-3-Hydroxybutanoyl-CoA + NADP+ <=> Acetoacetyl-CoA + NADPH + H+ (R01977, EC 1.1.1.36). Catalysed by acetoacetyl-CoA reductase: CX676_11600, CX676_21610.
- (R)-3-Hydroxybutanoyl-CoA <=> Crotonoyl-CoA. (R)-3-Hydroxybutanoyl-CoA <=> Crotonoyl-CoA + H2O (R03027, EC 4.2.1.55). Catalysed by 3-hydroxybutyryl-CoA dehydratase: CX676_02975.
- (R)-3-Hydroxybutanoyl-CoA <=> Poly-beta-hydroxybutyrate. n (R)-3-Hydroxybutanoyl-CoA <=> Poly-beta-hydroxybutyrate + n CoA (R04254, EC 2.3.1.304). Catalysed by poly[(R)-3-hydroxyalkanoate] polymerase subunit PhaC: CX676_07690, CX676_21655.
- Poly-beta-hydroxybutyrate <=> (R)-3-((R)-3-Hydroxybutanoyloxy)butanoate. Poly-beta-hydroxybutyrate + H2O <=> Poly[(R)-3-hydroxybutanoate]x + (R)-3-((R)-3-Hydroxybutanoyloxy)butanoate (R05118, EC 3.1.1.75). Catalysed by poly(3-hydroxybutyrate) depolymerase: CX676_07695.
- Maleic acid <=> Fumarate (R01087, EC 5.2.1.1). Catalysed by maleate isomerase: CX676_02830, CX676_14745.

Compounds on the reference map, across all species
Pyruvate; Acetyl-CoA; L-Glutamate; 2-Oxoglutarate; Succinate; Succinyl-CoA; Fumarate; Methanol; Butanoyl-CoA; Acetoacetate; Acetone; Succinate semialdehyde; Butanoic acid; Acetoacetyl-CoA; 4-Aminobutanoate; (S)-3-Hydroxy-3-methylglutaryl-CoA; (R)-Malate; Diacetyl; (R)-Acetoin; Crotonoyl-CoA; 4-Hydroxybutanoic acid; (R)-3-Hydroxybutanoate; (S)-3-Hydroxybutanoyl-CoA; Maleic acid; Butanal; (S)-Acetoin; Propan-2-ol; Vinylacetyl-CoA; Glutaconyl-1-CoA; Butanoylphosphate; 2-Hydroxyglutarate; (R,R)-Butane-2,3-diol; (S,S)-Butane-2,3-diol; 2-Hydroxyglutaryl-CoA; (R)-3-Hydroxybutanoyl-CoA; (R)-3-((R)-3-Hydroxybutanoyloxy)butanoate; (S)-2-Acetolactate; 1-Butanol; Poly-beta-hydroxybutyrate; 3-Butynoate; 3-Butyn-1-al; 3-Butyn-1-ol; 4-Hydroxybutyryl-CoA; Methyl acetate; meso-2,3-Butanediol; Propane; Butane

Related pathways
- Glycolysis / Gluconeogenesis; Citrate cycle (TCA cycle); Alanine, aspartate and glutamate metabolism; Arginine and proline metabolism; Pyruvate metabolism; Vitamin B6 metabolism
